Organism: Runella rosea. Proteins placed by automatic annotation (unreviewed entries).

Sub-pathway: UDP from UMP (UMPK route)
Step 1 of 1: UMP kinase (EC 2.7.4.22). Genes: pyrH (DR864_14410, A0A344TJN7)
  UMP + ATP = UDP + ADP [RHEA:24400]

Sub-pathway: CTP from UDP
Step 2 of 2: CTP synthase (glutamine hydrolyzing) (EC 6.3.4.2). Genes: pyrG (DR864_09850, A0A344TH95)
  UTP + L-glutamine + ATP + H2O = CTP + L-glutamate + ADP + phosphate + 2 H(+) [RHEA:26426]
  L-glutamine + H2O = L-glutamate + NH4(+) [RHEA:15889]
  UTP + NH4(+) + ATP = CTP + ADP + phosphate + 2 H(+) [RHEA:16597]

Pathway: CTP biosynthesis via de novo pathway (pyrimidine metabolism) in Runella rosea.
